GDP-alpha-D-mannose biosynthesis in Clohesyomyces aquaticus

Class: Nucleotide-sugar biosynthesis. Proteins placed by automatic annotation (unreviewed entries).

Sub-pathway: alpha-D-mannose 1-phosphate from D-fructose 6-phosphate
Step 1 of 2: mannose-6-phosphate isomerase (EC 5.3.1.8). Genes: BCR34DRAFT_581106 (A0A1Y1Y4E0), BCR34DRAFT_553384 (A0A1Y2A888)
  D-mannose 6-phosphate = D-fructose 6-phosphate [RHEA:12356]
Step 2 of 2: phosphomannomutase (EC 5.4.2.8). Genes: BCR34DRAFT_565276 (A0A1Y1ZMB4)
  alpha-D-mannose 1-phosphate = D-mannose 6-phosphate [RHEA:11140]

Sub-pathway: GDP-alpha-D-mannose from alpha-D-mannose 1-phosphate (GTP route)
Step 1 of 1: mannose-1-phosphate guanylyltransferase (EC 2.7.7.13). Genes: BCR34DRAFT_586801 (A0A1Y1ZS72)
  alpha-D-mannose 1-phosphate + GTP + H(+) = GDP-alpha-D-mannose + diphosphate [RHEA:15229]
